A KEGG organism pathway
Organism: Methylorubrum sp. GM97 (Prokaryotes > Bacteria > Alphaproteobacteria > Methylorubrum)
Derived from the reference map by orthology, which does not show that the pathway is active here.
Only part of this genome's gene assignments is listed here.

Reaction sequence 1 (genes listed for only part of it)
Step 1: L-Glutamate => N-Acetyl-L-glutamate. Reaction R00259.
Step 2: N-Acetyl-L-glutamate => N-Acetyl-L-glutamate 5-phosphate. ATP + N-Acetyl-L-glutamate <=> ADP + N-Acetyl-L-glutamate 5-phosphate (R02649, EC 2.7.2.8). Catalysed by acetylglutamate kinase: argB (MSPGM_23250).
Step 3: N-Acetyl-L-glutamate 5-phosphate => N-Acetyl-L-glutamate 5-semialdehyde. N-Acetyl-L-glutamate 5-semialdehyde + Orthophosphate + NADP+ <=> N-Acetyl-L-glutamate 5-phosphate + NADPH + H+ (R03443, EC 1.2.1.38). Catalysed by N-acetyl-gamma-glutamyl-phosphate reductase: argC (MSPGM_45920).
Step 4: N-Acetyl-L-glutamate 5-semialdehyde => N-Acetylornithine. N-Acetylornithine + 2-Oxoglutarate <=> N-Acetyl-L-glutamate 5-semialdehyde + L-Glutamate (R02283, EC 2.6.1.11). Catalysed by acetylornithine/N-succinyldiaminopimelate aminotransferase: argD (MSPGM_40740).
Step 5: N-Acetylornithine => L-Ornithine. Reaction R00669 or R02282.

Reaction sequence 2
Step 1: Carbamoyl phosphate + L-Ornithine => L-Citrulline. Carbamoyl phosphate + L-Ornithine <=> Orthophosphate + L-Citrulline (R01398, EC 2.1.3.3). Catalysed by ornithine carbamoyltransferase: argF (MSPGM_40750).
Step 2: L-Citrulline + L-Aspartate => N-(L-Arginino)succinate. ATP + L-Citrulline + L-Aspartate <=> AMP + Diphosphate + N-(L-Arginino)succinate (R01954, EC 6.3.4.5). Catalysed by argininosuccinate synthase: argG (MSPGM_22730).
Step 3: N-(L-Arginino)succinate => L-Arginine + Fumarate. N-(L-Arginino)succinate <=> Fumarate + L-Arginine (R01086, EC 4.3.2.1). Catalysed by argininosuccinate lyase: argH (MSPGM_32530).

Reaction sequence 3 (genes listed for only part of it)
Step 1: Ammonia => L-Glutamine. ATP + L-Glutamate + Ammonia <=> ADP + Orthophosphate + L-Glutamine (R00253, EC 6.3.1.2). Catalysed by glutamine synthetase: glnII (MSPGM_23580), glnA (MSPGM_23590), MSPGM_37140.
Step 2: L-Glutamine => Carbamoyl phosphate. 2 ATP + L-Glutamine + HCO3- + H2O <=> 2 ADP + Orthophosphate + L-Glutamate + Carbamoyl phosphate (R00575, EC 6.3.5.5). Catalysed by carbamoyl-phosphate synthase large subunit: carB (MSPGM_09370); carbamoyl-phosphate synthase small subunit: carA (MSPGM_05100).
Step 3: Carbamoyl phosphate => L-Citrulline. Reaction R01398 (argF), as in step 1 of reaction sequence 2.
Step 4: L-Citrulline => N-(L-Arginino)succinate. Reaction R01954 (argG), as in step 2 of reaction sequence 2.
Step 5: N-(L-Arginino)succinate => L-Arginine. Reaction R01086 (argH), as in step 3 of reaction sequence 2.
Step 6: L-Arginine => CO2 + Ammonia. Reaction R13308.

Further reactions
L-Glutamine => Ammonia. L-Glutamine + H2O <=> L-Glutamate + Ammonia (R00256, EC 3.5.1.2, 6.3.5.5). Catalysed by carbamoyl-phosphate synthase large subunit: carB; carbamoyl-phosphate synthase small subunit: carA; phosphoribosylformylglycinamidine synthase subunit PurQ / glutaminase: purQ (MSPGM_04940).
Urea-1-carboxylate => CO2. Urea-1-carboxylate + H2O <=> 2 CO2 + 2 Ammonia (R00005, EC 3.5.1.54). Catalysed by allophanate hydrolase: MSPGM_09700.
Urea => Ammonia + HCO3-. Urea + 2 H2O <=> HCO3- + 2 Ammonia (R13420, EC 3.5.1.5). Catalysed by urease subunit alpha: ureC1 (MSPGM_10550), ureC (MSPGM_29780); urease subunit gamma/beta: ureAB_1 (MSPGM_10540), ureAB_2 (MSPGM_29810).
2-Oxoglutarate => L-Glutamate. L-Aspartate + 2-Oxoglutarate <=> Oxaloacetate + L-Glutamate (R00355, EC 2.6.1.1). Catalysed by aspartate aminotransferase: aatA3 (MSPGM_20490).

The pathway described above: Arginine biosynthesis - Methylorubrum sp. GM97
KEGG pathway metq00220
Class: Metabolism > Amino acid metabolism

Modules complete in this genome
Ornithine biosynthesis, glutamate => ornithine (M00028)
Arginine biosynthesis, ornithine => arginine (M00844)
